Lipoprotein biosynthesis (N-acyl transfer) in Lyngbya aestuarii BL J

Class: Protein modification. Proteins placed by automatic annotation (unreviewed entries).

Member: apolipoprotein N-acyltransferase (EC 2.3.1.269). Genes: lnt (M595_2883, U7QGR1)
  N-terminal S-1,2-diacyl-sn-glyceryl-L-cysteinyl-[lipoprotein] + a glycerophospholipid = N-acyl-S-1,2-diacyl-sn-glyceryl-L-cysteinyl-[lipoprotein] + a 2-acyl-sn-glycero-3-phospholipid + H(+) [RHEA:48228]
